Glycerophospholipid metabolism in Peptoclostridium litorale DSM 5388

Class: Membrane lipid metabolism. Proteins placed by automatic annotation (unreviewed entries).

Member: glycerol-3-phosphate dehydrogenase [NAD(P)(+)] (EC 1.1.1.94); glycerol-3-phosphate dehydrogenase (NAD(+)) (EC 1.1.1.8). Genes: gpsA (CLIT_23c02790, A0A069RID1)
  sn-glycerol 3-phosphate + NAD(+) = dihydroxyacetone phosphate + NADH + H(+) [RHEA:11092]
  sn-glycerol 3-phosphate + NADP(+) = dihydroxyacetone phosphate + NADPH + H(+) [RHEA:11096]
